Organism: Trichormus variabilis SAG 1403-4b. Proteins placed by automatic annotation (unreviewed entries).

Sub-pathway: malonyl-CoA from acetyl-CoA
Step 1 of 1: biotin carboxylase (EC 6.3.4.14). Genes: accC (DSM107003_41800, A0A3S1CJU3)
  N(6)-biotinyl-L-lysyl-[protein] + hydrogencarbonate + ATP = N(6)-carboxybiotinyl-L-lysyl-[protein] + ADP + phosphate + H(+) [RHEA:13501]
Step 1 of 1: acetyl-CoA carboxytransferase (EC 2.1.3.15). Genes: accA (DSM107003_11370, A0A3S1AEQ5), accD (DSM107003_25050, A0A3S1C4F0)
  N(6)-carboxybiotinyl-L-lysyl-[protein] + acetyl-CoA = N(6)-biotinyl-L-lysyl-[protein] + malonyl-CoA [RHEA:54728]

Pathway: malonyl-CoA biosynthesis (lipid metabolism) in Trichormus variabilis SAG 1403-4b.
